A KEGG organism pathway
Organism: Eremothecium gossypii (Eukaryotes > Fungi > Ascomycetes > Saccharomycetes)
Projected from a reference pathway through KEGG orthologs, so not all of it need apply to this organism.

Genes:
AGOS_AFR443C: AFR443Cp [K10884]
AGOS_ABL117C: ABL117Cp [K10884]
AGOS_ABL030W: ABL030Wp [K10885]
AGOS_ACR008W: ACR008Wp [K10777; EC 6.5.1.1]
AGOS_AFR637W: AFR637Wp [K10866; EC 3.6.-.-]
AGOS_AFR553C: AFR553Cp [K10865]
AGOS_AER402C: AER402Cp [K10868]
AGOS_AEL039W: AEL039Wp [K10981; EC 2.7.7.7]
AGOS_ABL052C: ABL052Cp [K04799; EC 3.1.-.-]
AGOS_AGR263C: AGR263Cp [K10983]

Name of this pathway: Non-homologous end-joining - Eremothecium gossypii
KEGG pathway ago03450
Class: Genetic Information Processing > Replication and repair
